UDP-alpha-D-glucuronate biosynthesis in Roseovarius lutimaris

Class: Nucleotide-sugar biosynthesis. Proteins placed by automatic annotation (unreviewed entries).

Sub-pathway: UDP-alpha-D-glucuronate from UDP-alpha-D-glucose
Step 1 of 1: UDP-glucose 6-dehydrogenase (EC 1.1.1.22). Genes: SAMN04487859_111159 (A0A1I5D3R3)
  UDP-alpha-D-glucose + 2 NAD(+) + H2O = UDP-alpha-D-glucuronate + 2 NADH + 3 H(+) [RHEA:23596]
